Phenylalanine metabolism - Shewanella youngdeokensis
KEGG pathway syou00360
Organism: Shewanella youngdeokensis (Prokaryotes > Bacteria > other Gammaproteobacteria > Shewanella)
Projected from a reference pathway through KEGG orthologs, so not all of it need apply to this organism.
Only part of this genome's gene assignments is listed here.
Class: Metabolism > Amino acid metabolism

## Reactions
Phenylpyruvate <=> L-Phenylalanine. L-Phenylalanine + 2-Oxoglutarate <=> Phenylpyruvate + L-Glutamate (R00694, EC 2.6.1.9). Catalysed by histidinol-phosphate aminotransferase: hisC (RGE70_07520).
L-Phenylalanine => L-Tyrosine. Tetrahydrobiopterin + L-Phenylalanine + Oxygen <=> Dihydrobiopterin + L-Tyrosine + H2O (R01795, EC 1.14.16.1). Catalysed by phenylalanine-4-hydroxylase: phhA (RGE70_06110).
